One subsystem of EMBL GEMs Rhizobium gallicum bv gallicum R602, a genome-scale metabolic model of Rhizobium gallicum bv gallicum R602: 4 reactions and 4 genes.
The model file names no subsystems; reactions are grouped by the subsystem or pathway that their identifiers have in BiGG, VMH, KEGG or MetaCyc, so a group may be only a fragment of its pathway.

1. Acyl Carrier Protein Synthase, EC 3.6.1.-
   CoA + H2O -> 2 H+ + Pantetheine 4'-phosphate + Adenosine 3',5'-bisphosphate  (cytosol)
   Genes: WP_039845493.1

2. Phosphopantothenate-cysteine ligase, EC 6.3.2.5
   D-4'-Phosphopantothenate + CTP + L-Cysteine -> N-((R)-4-Phosphopantothenoyl)-L-cysteine + CDP + H+ + Phosphate  (cytosol)
   Genes: WP_039843681.1

3. Oxygen Independent coproporphyrinogen-III oxidase
   2 S-Adenosyl-L-methionine + Coproporphyrinogen III + 2 NADPH + 2 Ferredoxin (oxidized form 4:2) -> 2 CO2 + 2 5'-Deoxyadenosine + 2 H+ + 2 L-Methionine + 2 NADP+ + Protoporphyrinogen IX + 2 Ferredoxin (reduced form 4:2)  (cytosol)
   Genes: WP_039843703.1

4. 2C-methyl-D-erythritol 2,4 cyclodiphosphate dehydratase
   2-C-methyl-D-erythritol 2,4-cyclodiphosphate + H+ + Ferredoxin (reduced form 4:2) -> 1-hydroxy-2-methyl-2-(E)-butenyl 4-diphosphate + H2O + Ferredoxin (oxidized form 4:2)  (cytosol)
   Genes: WP_039846465.1

Genes: WP_039845493.1, WP_039843703.1, WP_039846465.1, WP_039843681.1

Subsystem: Vitamins and Cofactor Biosynthesis